Glycolysis in Thermoleptolyngbya sichuanensis A183

Genome GCF_013177315.1 (Cyanobacteriota); 11 of 18 orthologous groups present.

- Glk, Glucokinase (COG0837; EC 2.7.1.2): HPC62_RS13225 (WP_172356398.1, 348 aa)
- Pgi, Glucose-6-phosphate isomerase (COG0166; EC 5.3.1.9): HPC62_RS00535 (WP_172358696.1, 528 aa)
- RbsK, 6-phosphofructokinase, ribokinase family (COG0524; EC 2.7.1.11): HPC62_RS06850 (WP_172354337.1, 312 aa), HPC62_RS20185 (WP_172358238.1, 326 aa), HPC62_RS20560 (WP_172358301.1, 306 aa)
- Fba, Fructose bisphosphate aldolase, class II (COG0191; EC 4.1.2.13): HPC62_RS12710 (WP_172356192.1, 297 aa), HPC62_RS14900 (WP_172356923.1, 359 aa)
- TpiA, Triosephosphate isomerase (COG0149; EC 5.3.1.1): HPC62_RS16575 (WP_172357488.1, 242 aa)
- GapA, Glyceraldehyde-3-phosphate dehydrogenase (COG0057; EC 1.2.1.12): HPC62_RS02620 (WP_172353627.1, 337 aa), HPC62_RS11045 (WP_172355633.1, 344 aa), HPC62_RS12590 (WP_172356154.1, 340 aa)
- Pgk, 3-phosphoglycerate kinase (COG0126; EC 2.7.2.3): HPC62_RS04315 (WP_068511142.1, 406 aa)
- GpmA, Phosphoglycerate mutase, BPG-dependent (COG0588; EC 5.4.2.11): HPC62_RS15650 (WP_172357170.1, 231 aa)
- GpmI, Phosphoglycerate mutase, BPG-independent (COG0696; EC 5.4.2.12): HPC62_RS07580 (WP_172354522.1, 532 aa)
- Eno, Enolase (COG0148; EC 4.2.1.11): HPC62_RS00425 (WP_172353268.1, 427 aa)
- PykF, Pyruvate kinase (COG0469; EC 2.7.1.40): HPC62_RS15655 (WP_172357172.1, 478 aa), HPC62_RS18110 (WP_172357909.1, 593 aa)
Not found in this genome: Hxk (COG5026), OxdD (COG2140), PfkA (COG0205), Pfk2 (COG4809), Fba1 (COG3588), FbaB (COG1830), ApgM (COG3635)
